MapMan bin: Vesicle trafficking > Golgi-ER retrograde trafficking > Coat protein I (COPI) coatomer machinery > coat protein complex > cargo adaptor F-subcomplex > subunit delta
Species: Medicago truncatula
Database: MapMan bin assignment (PLAZA 5.0)
Identifier: 22.2.1.1.4.3
Parent bin: Vesicle trafficking > Golgi-ER retrograde trafficking > Coat protein I (COPI) coatomer machinery > coat protein complex > cargo adaptor F-subcomplex

Genes assigned to this bin (3):
- Medtr1g111900
- Medtr1g111910
- Medtr2g101180
